# Carbon fixation pathways in prokaryotes - Haloplanus aerogenes
KEGG pathway haer00720
Organism: Haloplanus aerogenes (Prokaryotes > Archaea > Methanobacteriota > Haloplanus)
Projected from a reference pathway through KEGG orthologs, so not all of it need apply to this organism.
Class: Metabolism > Energy metabolism

Carbon fixation is an important pathway for autotrophs living in various environments. Plants and cyanobacteria fix CO2 as organic compounds using solar energy mainly by the reductive pentose phosphate cycle (also called Calvin cycle, Calvin-Benson cycle, or Calvin-Benson-Bassham cycle). There are, at least, five additional carbon fixation pathways known to exist in autotrophic bacteria and archaea, which differ in reducing compounds, energy source, and oxygen sensitivity of enzymes. (i) The reductive citric acid cycle (Arnon-Buchanan cycle) is found in microaerophiles and anaerobes, such as green sulfur bacteria. In one complete turn of this cycle, four molecules of CO2 are fixed by the enzymes that are sensitive to oxygen, resulting in the production of one molecule of oxaloacetate, which is itself an intermediate of the cycle. (ii) The reductive acetyl-CoA pathway (Wood-Ljungdahl pathway) is found in strictly anaerobic bacteria and archaea (Proteobacteria, Planctomycetes, Spirochaetes, and Euryarchaeota), some of which are methane-forming. A bifunctional enzyme, carbon monoxide dehydrogenase/acetyl-CoA synthase, catalyzes the reactions from CO2 to CO and from CO2 to a methyl group, and then to generate acetyl-CoA. (iii) The 3-hydroxypropionate bicycle is found in some green non-sulphur bacteria of the family Chloroflexaceae. In one complete turn of this bicycle, three molecules of bicarbonate are converted into one molecule of pyruvate. In addition, this bicycle provides the secondary benefit of useful intermediates for biosynthesis: acetyl-CoA, glyoxylate, and succinyl-CoA. (iv) The hydroxypropionate-hydroxybutyrate cycle is found in aerobic Crenarchaeota, Acidianus, Metallosphaera, and Sulfolobales. Some of the intermediates and the carboxylation reactions are the same as in the 3-hydroxypropionate bicycle. One complete turn of this cycle generates two molecules of acetyl-CoA, one of which is reutilized in the the cycle and the other is removed for cell material biosynthesis. (v) The dicarboxylate-hydroxybutyrate cycle was named after its intermediates: succinate (a kind of dicarboxylate) and hydroxybutyrate. This cycle has been found only in Ignicoccus hospitals, a strictly anaerobic hyperthermophilic archaea. Recent genome study suggests that this cycle may exist in Desulfurococcales (to which Ignicoccus belongs) and Thermoproteales (a taxon close to the origin of archaea). The first half of the cycle, from acetyl-CoA to succinate-CoA, corresponds to the reductive citric acid cycle and the latter half of the cycle, from succinate-CoA to two molecules of acetyl-CoA, corresponds to the hydroxypropionate-hydroxybutyrate cycle.

Reductive citrate cycle (Arnon-Buchanan cycle) (module M00173, partly present):
1. Acetyl-CoA => Pyruvate. 2 Reduced ferredoxin + Acetyl-CoA + CO2 + 2 H+ <=> 2 Oxidized ferredoxin + Pyruvate + CoA (R01196, EC 1.2.7.1, 1.2.7.11). Catalysed by pyruvate ferredoxin oxidoreductase alpha subunit: DU502_06395; pyruvate ferredoxin oxidoreductase beta subunit: DU502_06390; 2-oxoglutarate/2-oxoacid ferredoxin oxidoreductase subunit alpha: DU502_06930; 2-oxoglutarate/2-oxoacid ferredoxin oxidoreductase subunit beta: DU502_06925.
2. Pyruvate => Phosphoenolpyruvate. ATP + Pyruvate + H2O <=> AMP + Phosphoenolpyruvate + Orthophosphate (R00199, EC 2.7.9.2). Catalysed by pyruvate, water dikinase: DU502_04295, DU502_00925.
3. Phosphoenolpyruvate => Oxaloacetate. Orthophosphate + Oxaloacetate <=> H2O + Phosphoenolpyruvate + CO2 (R00345, EC 4.1.1.31). Catalysed by phosphoenolpyruvate carboxylase: DU502_16930.
4. Oxaloacetate => (S)-Malate. (S)-Malate + NAD+ <=> Oxaloacetate + NADH + H+ (R00342, EC 1.1.1.37). Catalysed by malate dehydrogenase: DU502_00675.
5. (S)-Malate <=> Fumarate. (S)-Malate <=> Fumarate + H2O (R01082, EC 4.2.1.2). Catalysed by fumarate hydratase, class II: DU502_13765.
6. Fumarate <=> Succinate. Quinone + Succinate <=> Hydroquinone + Fumarate (R02164, EC 1.3.5.1). Catalysed by succinate dehydrogenase flavoprotein subunit: DU502_14535, DU502_03590; succinate dehydrogenase iron-sulfur subunit: DU502_14530; succinate dehydrogenase cytochrome b subunit: sdhC (DU502_14520); succinate dehydrogenase membrane anchor subunit: DU502_14525.
7. Succinate => Succinyl-CoA. ATP + Succinate + CoA <=> ADP + Orthophosphate + Succinyl-CoA (R00405, EC 6.2.1.5). Catalysed by succinyl-CoA synthetase alpha subunit: sucD (DU502_10600); succinyl-CoA synthetase beta subunit: DU502_10605.
8. Succinyl-CoA => 2-Oxoglutarate. 2 Reduced ferredoxin + Succinyl-CoA + CO2 + 2 H+ <=> 2 Oxidized ferredoxin + 2-Oxoglutarate + CoA (R01197, EC 1.2.7.11, 1.2.7.3). Catalysed by 2-oxoglutarate/2-oxoacid ferredoxin oxidoreductase subunit alpha: DU502_06930; 2-oxoglutarate/2-oxoacid ferredoxin oxidoreductase subunit beta: DU502_06925.
9. 2-Oxoglutarate => Isocitrate. Isocitrate + NADP+ <=> 2-Oxoglutarate + CO2 + NADPH + H+ (R00267, EC 1.1.1.42). Catalysed by isocitrate dehydrogenase: icd (DU502_16215).
10. Isocitrate => cis-Aconitate. Isocitrate <=> cis-Aconitate + H2O (R01900, EC 4.2.1.3). Catalysed by aconitate hydratase A / 2-methylisocitrate dehydratase: DU502_02615.
11. cis-Aconitate => Citrate. Citrate <=> cis-Aconitate + H2O (R01325, EC 4.2.1.3). Catalysed by aconitate hydratase A / 2-methylisocitrate dehydratase: DU502_02615.
12. Citrate => (3S)-Citryl-CoA. Reaction R01322. No gene is listed for this step.
13. (3S)-Citryl-CoA => Oxaloacetate + Acetyl-CoA. Reaction R00354. No gene is listed for this step.

Further reactions:
* (S)-Methylmalonyl-CoA => (R)-Methylmalonyl-CoA. (R)-Methylmalonyl-CoA <=> (S)-Methylmalonyl-CoA (R02765, EC 5.1.99.1). Catalysed by methylmalonyl-CoA/ethylmalonyl-CoA epimerase: DU502_17035, mce (DU502_10980).
* (R)-Methylmalonyl-CoA <=> Succinyl-CoA (R00833, EC 5.4.99.2). Catalysed by methylmalonyl-CoA mutase, N-terminal domain: DU502_11015; methylmalonyl-CoA mutase, C-terminal domain: DU502_06460.
* Acetoacetyl-CoA => Acetyl-CoA. 2 Acetyl-CoA <=> CoA + Acetoacetyl-CoA (R00238, EC 2.3.1.9). Catalysed by acetyl-CoA C-acetyltransferase: DU502_16810, DU502_07585, DU502_05235, DU502_06480.
* Formate + Tetrahydrofolate => 10-Formyltetrahydrofolate. Tetrahydrofolate + Formate + ATP <=> ADP + Orthophosphate + 10-Formyltetrahydrofolate (R00943, EC 6.3.4.3). Catalysed by formate--tetrahydrofolate ligase: DU502_00815.
* 10-Formyltetrahydrofolate => 5,10-Methenyltetrahydrofolate. 5,10-Methenyltetrahydrofolate + H2O <=> 10-Formyltetrahydrofolate + H+ (R01655, EC 3.5.4.9). Catalysed by methylenetetrahydrofolate dehydrogenase (NADP+) / methenyltetrahydrofolate cyclohydrolase: DU502_14160, DU502_10940.
* 5,10-Methenyltetrahydrofolate => 5,10-Methylenetetrahydrofolate. 5,10-Methylenetetrahydrofolate + NADP+ <=> 5,10-Methenyltetrahydrofolate + NADPH (R01220, EC 1.5.1.5). Catalysed by methylenetetrahydrofolate dehydrogenase (NADP+) / methenyltetrahydrofolate cyclohydrolase: DU502_14160, DU502_10940.
* 5,10-Methylenetetrahydrofolate => 5-Methyltetrahydrofolate. 5-Methyltetrahydrofolate + NAD+ <=> 5,10-Methylenetetrahydrofolate + NADH + H+ (R07168, EC 1.5.1.54). Catalysed by methylenetetrahydrofolate reductase (NADH): DU502_15695.
* Acetate => Acetyl-CoA. ATP + Acetate + CoA <=> AMP + Diphosphate + Acetyl-CoA (R00235, EC 6.2.1.1). Catalysed by acetyl-CoA synthetase: DU502_08825, acs (DU502_06935).
